Cell cycle organisation > germline development > male germ cell division > E3 ubiquitin protein ligase (APD)
Lupinus albus, MapMan bin assignment (PLAZA 5.0)

Identifier: 13.7.1.4
Parent bin: Cell cycle organisation > germline development > male germ cell division

Genes assigned to this bin (3):
- Lalb_Chr08g0245441
- Lalb_Chr08g0245451
- Lalb_Chr19g0124551
